Nitrogen metabolism - Nipponia nippon (crested ibis)
KEGG pathway nni00910
Organism: Nipponia nippon (crested ibis) (Eukaryotes > Animals > Birds > other Neoaves)
The steps and any description are KEGG's general ones. This genome's genes are matched to them by orthology.
Class: Metabolism > Energy metabolism

[Reactions]
- Ammonia => Carbamoyl phosphate. 2 ATP + Ammonia + CO2 + H2O <=> 2 ADP + Orthophosphate + Carbamoyl phosphate (R00149, EC 6.3.4.16). Catalysed by carbamoyl-phosphate synthase (ammonia): CPS1 (104009921).
- Ammonia => L-Glutamine. ATP + L-Glutamate + Ammonia <=> ADP + Orthophosphate + L-Glutamine (R00253, EC 6.3.1.2). Catalysed by glutamine synthetase: GLUL (104010376), 104022229.
- L-Glutamate <=> Ammonia. L-Glutamate + NAD+ + H2O <=> 2-Oxoglutarate + Ammonia + NADH + H+ (R00243, EC 1.4.1.3). Catalysed by glutamate dehydrogenase (NAD(P)+): GLUD1 (104013532), 104018988.
- L-Glutamate <=> Ammonia. L-Glutamate + NADP+ + H2O <=> 2-Oxoglutarate + Ammonia + NADPH + H+ (R00248, EC 1.4.1.3). Catalysed by glutamate dehydrogenase (NAD(P)+): GLUD1, 104018988.
- CO2 => HCO3-. HCO3- + H+ <=> CO2 + H2O (R10092, EC 4.2.1.1). Catalysed by carbonic anhydrase: CA6 (104009070), 104009104, 104009723, CA7 (104013259), 104015317, CA12 (104016829), CA14 (104018290), CA8 (104019782), 104022783, 104022784, CA1 (104022791), 104022792, CA5A (104023573); carbonic anhydrase 2: CA2 (104022793); carbonic anhydrase 4: CA4 (104017023).
